Pathogenic Escherichia coli infection - Erwinia rhapontici
KEGG pathway erp05130
Organism: Erwinia rhapontici (Prokaryotes > Bacteria > Enterobacteria > Erwinia)
Projected from a reference pathway through KEGG orthologs, so not all of it need apply to this organism.
Class: Human Diseases > Infectious disease: bacterial

Enteropathogenic E. coli (EPEC) and enterohemorrhagic E. coli (EHEC) are closely related pathogenic strains of Escherichia coli. The hallmark of EPEC/EHEC infections is induction of attaching and effacing (A/E) lesions that damage intestinal epithelial cells. The capacity to form A/E lesions is encoded mainly by the locus of enterocyte effacement (LEE) pathogenicity island. Tir, Map, EspF, EspG are known LEE-encoded effector proteins secreted via the type III secretion system, which is also LEE-encoded, into the host cell. EPEC and EHEC Tir's link the extracellular bacterium to the cell cytoskeleton. Map and EspF are involved in mitochondrion membrane permeabilization. EspG interacts with tubulins and stimulates microtubule destabilization. LEE-encoded adhesin or intimin (Eae) is exported via the general secretory pathway to the periplasm, where it is inserted into the outer membrane. In addition to Tir, two potential host cell-carried intimin receptors, beta1 integrin (ITGB1) and nucleolin (NCL), have so far been identified. The distinguishing feature of EHEC is the elaboration of Shiga-like toxin (Stx). Stx cleaves ribosomal RNA, thereby disrupting protein synthesis and killing the intoxicated epithelial or endothelial cells.

## Genes
* gapA (LJN55_12970): glyceraldehyde-3-phosphate dehydrogenase [K00134; EC 1.2.1.12]
